Gut microbiome atlas model msp_1216: Sphingolipid metabolism
Organism: unclassified Ruminococcaceae (metagenomic species pangenome msp_1216)
6 reactions.
The model file names no subsystems; reactions are grouped by the subsystem or pathway that their identifiers have in BiGG, VMH, KEGG or MetaCyc, so a group may be only a fragment of its pathway.

1. beta-D-Galactosyl-1,4-beta-D-glucosylceramide galactohydrolase, EC 3.2.1.23
   H2O + LacCer => beta D-Galactose + Glucocerebroside  (cytosol)

2. D-Glucosyl-N-acylsphingosine glucohydrolase, EC 3.2.1.45
   H2O + Glucocerebroside => D-Glucose + Ceramide  (cytosol)

3. Acylneuraminyl hydrolase, EC 3.2.1.18
   H2O + GM4 => Neu5Ac + Cerebroside  (cytosol)

4. Sulfatide sulfohydrolase, EC 3.1.6.1, 3.1.6.8
   H2O + Sulfatide => Sulfate + H+ + Cerebroside  (cytosol)

5. beta-D-Galactosyl-1,4-beta-D-glucosylceramide galactohydrolase, EC 3.2.1.23
   H2O + LacCer => Galactose + Glucocerebroside  (cytosol)

6. Digalactosylceramide galactohydrolase, EC 3.2.1.22
   H2O + Digalactosylceramide => Galactose + Cerebroside  (cytosol)